Biotin metabolism in Fusobacterium nucleatum subsp vincentii 3 1 36A2
Subsystem of AGORA2 Fusobacterium nucleatum subsp vincentii 3 1 36A2, a genome-scale metabolic model of Fusobacterium nucleatum subsp vincentii 3 1 36A2, version 2.01. It holds 17 reactions and 6 genes.

1. 8-amino-7-oxononanoate synthase (AOXSr), EC 2.3.1.47
   L-alanine + H+ + Pimeloyl-CoA ⇌ 8-Amino-7-oxononanoate + CO2 + CoA  (cytosol)

2. adenosylmethionine-8-amino-7-oxononanoate transaminase (AMAOTr), EC 2.6.1.62
   8-Amino-7-oxononanoate + S-Adenosyl-L-methionine ⇌ S-Adenosyl-4-methylthio-2-oxobutanoate + 7,8-Diaminononanoate  (cytosol)
   Genes: 469604.7.469.peg

3. dethiobiotin synthase (DBTS), EC 6.3.3.3
   ATP + CO2 + 7,8-Diaminononanoate → ADP + Dethiobiotin + 3 H+ + phosphate  (cytosol)
   Genes: 469604.7.468.peg

4. Biotin synthase (BTS4), EC 2.8.1.6
   S-Adenosyl-L-methionine + Dethiobiotin + Sulfur → Biotin + 5-Deoxyadenosine + H+ + L-methionine  (cytosol)
   Genes: 469604.7.467.peg

5. 8-amino-7-oxononanoate synthase (pimeloyl-ACP) (AOXSr2), EC 2.3.1.47
   L-alanine + H+ + Pimeloyl-ACP ⇌ 8-Amino-7-oxononanoate + acyl carrier protein + CO2  (cytosol)
   Genes: 68766.4.peg.903

6. biotin-[acetyl-CoA-carboxylase] ligase, irreversible (BACCLi), EC 6.2.1.11, 6.3.4.9, 6.3.4.10, 6.3.4.11, 6.3.4.15
   Biotinyl-5-AMP + Diphosphate → ATP + Biotin + H+  (cytosol)
   Genes: 68766.4.peg.182

7. biotin-carboxyl-carrier-protein:carbon-dioxide ligase (ADP-forming) (BTNCLi)
   Holocarboxylase (biotin covalent bound to Lys residue of apoC) + ATP + Bicarbonate → ADP + Carboxybiotin-carboxyl-carrier protein + H+ + phosphate  (cytosol)
   Genes: 68766.4.peg.182

8. Malonyl-CoA methyltransferase BioC (MALCOAMT), EC 2.1.1.197
   S-Adenosyl-L-methionine + Malonyl-CoA → S-Adenosyl-L-homocysteine + Malonyl-CoA methyl ester  (cytosol)

9. Malonyl-CoA condensation catalyzed by FabH (MALCOACD)
   H+ + Malonyl-[acyl-carrier protein] + Malonyl-CoA methyl ester → 3-ketoglutaryl-ACP methyl ester + CO2 + CoA  (cytosol)

10. 3-ketoacyl-ACP-reductase (FabG) (3OAACPR1)
   3-ketoglutaryl-ACP methyl ester + H+ + NADPH → 3-hydroxyglutaryl-ACP methyl ester + NADP+  (cytosol)

11. 3-hydroxyacyl-ACP-dehydratase (FabZ) (3HACPR1)
   3-hydroxyglutaryl-ACP methyl ester → Enoylglutaryl-ACP methyl ester + H2O  (cytosol)

12. Enoyl-ACP-reductase (FabI) (EACPR1)
   Enoylglutaryl-ACP methyl ester + H+ + NADPH → Glutaryl-ACP methyl ester + NADP+  (cytosol)

13. Glutaryl-ACP condensation catalyzed by FabB or FabF (GACPCD)
   Glutaryl-ACP methyl ester + H+ + Malonyl-[acyl-carrier protein] → 3-ketopimeloyl-ACP methyl ester + acyl carrier protein + CO2  (cytosol)

14. 3-ketoacyl-ACP-reductase (FabG) (3OAACPR2)
   3-ketopimeloyl-ACP methyl ester + H+ + NADPH → 3-hydroxypimeloyl-ACP methyl ester + NADP+  (cytosol)

15. 3-hydroxyacyl-ACP-dehydratase (FabZ) (3HACPR2)
   3-hydroxypimeloyl-ACP methyl ester → Enoylpimeloyl-ACP methyl ester + H2O  (cytosol)

16. Enoyl-ACP-reductase (FabI) (EACPR2)
   Enoylpimeloyl-ACP methyl ester + H+ + NADPH → NADP+ + Pimeloyl-ACP methyl ester  (cytosol)

17. Cleavage of ester from pimeloyl-ACP methyl ester (BioH) (PMACPME), EC 3.1.1.85
   H2O + Pimeloyl-ACP methyl ester → H+ + methanol + Pimeloyl-ACP  (cytosol)
   Genes: 469604.7.323_7.peg